Alternate Carbon Metabolism in Rhizobium tropici CIAT 899
Subsystem of EMBL GEMs Rhizobium tropici CIAT 899, a genome-scale metabolic model of Rhizobium tropici CIAT 899. It holds 115 reactions and 132 genes.
The model file names no subsystems; reactions are grouped by the subsystem or pathway that their identifiers have in BiGG, VMH, KEGG or MetaCyc, so a group may be only a fragment of its pathway.

- H+ + NADH + 2-Dehydro-D-gluconate => D-Gluconate + NAD+ in the cytosol. 2-dehydro-D-gluconate reductase (NADH), encoded by WP_015340841.1 or WP_015341138.1.
- 5-Dehydro-D-gluconate + H+ + NADPH <=> D-Gluconate + NADP+ in the cytosol. 5-dehydro-D-gluconate reductase (EC 1.1.1.69), encoded by WP_015343096.1.
- ATP + D-Gluconate => 6-Phospho-D-gluconate + ADP + H+ in the cytosol. Gluconokinase (EC 2.7.1.12), encoded by WP_015338879.1 or WP_051043342.1.
- H+ + NADPH + 2-Dehydro-D-gluconate => D-Gluconate + NADP+ in the cytosol. 2-dehydro-D-gluconate reductase (NADPH) (EC 1.1.1.215), encoded by WP_015340841.1 or WP_015341138.1.
- H2O + 2-Hydroxyhepta-2-4-dienedioate => 2,4-Dihydroxyhept-2-enedioate in the cytosol. 2hh24dd hydratase, encoded by WP_015342791.1.
- 2,4-Dihydroxyhept-2-enedioate => Pyruvate + Succinic semialdehyde in the cytosol. 2,4-dihydroxyhept-2-ene-1,7-dioic acid aldolase (EC 4.1.2.52), encoded by WP_015343589.1 or (WP_015342790.1 and WP_041677640.1) or (WP_015343589.1 and WP_041677640.1).
- 2-Dehydro-3-deoxy-D-galactonate 6-phosphate <=> Glyceraldehyde 3-phosphate + Pyruvate in the cytosol. 2-dehydro-3-deoxy-6-phosphogalactonate aldolase (EC 4.1.2.55), encoded by WP_015338960.1.
- Methylisocitrate <=> Pyruvate + Succinate in the cytosol. Methylisocitrate lyase (EC 4.1.3.30), encoded by WP_004126075.1.
- Propanoyl-CoA + Succinate => Propionate (n-C3:0) + Succinyl-CoA in the cytosol. Propanoyl-CoA: succinate CoA-transferase (EC 2.8.3.1), encoded by WP_015343907.1.
- ATP + CoA + Propionate (n-C3:0) => ADP + Phosphate + Propanoyl-CoA in the cytosol. Acetate-CoA ligase (ADP-forming) (EC 6.2.1.13), encoded by WP_015341757.1.
- H2O + Oxaloacetate + Propanoyl-CoA => 2-Methylcitrate + CoA + H+ in the cytosol. 2-methylcitrate synthase (EC 2.3.3.5), encoded by WP_015339938.1.
- 2-Methylcitrate => Cis-2-Methylaconitate + H2O in the cytosol. 2-methylcitrate dehydratase (EC 4.2.1.79), no gene assigned.
- Cis-2-Methylaconitate + H2O <=> Methylisocitrate in the cytosol. 2-methylisocitrate dehydratase (EC 4.2.1.99), encoded by WP_015341460.1.
- 2-Oxobutanoate + CoA + Ferredoxin (oxidized form 4:2) <=> CO2 + H+ + Propanoyl-CoA + Ferredoxin (reduced form 4:2) in the cytosol. Pyruvate synthase, no gene assigned.
- Phosphate + Propanoyl-CoA => CoA + Propanoyl phosphate in the cytosol. Phosphate acetyltransferase (EC 2.3.1.8), no gene assigned.
- ADP + Propanoyl phosphate <=> ATP + Propionate (n-C3:0) in the cytosol. Propionate kinase (EC 2.7.2.15), encoded by WP_015338566.1 or WP_015343780.1.
- Succinyl-CoA => (R)-Methylmalonyl-CoA in the cytosol. Methylmalonyl-CoA mutase (EC 5.4.99.2), encoded by WP_015339154.1 and WP_015339155.1.
- (R)-Methylmalonyl-CoA <=> (S)-Methylmalonyl-CoA in the cytosol. Methylmalonyl-CoA epimerase (EC 5.1.99.1), encoded by WP_015339520.1.
- 3-hydroxycinnamic acid + H+ + NADH + O2 => 2,3-dihydroxicinnamic acid + H2O + NAD+ in the cytosol. 3-hydroxycinnamate hydroxylase (EC 1.14.13.127), encoded by WP_015341157.1 or WP_041677781.1.
- 2,3-dihydroxicinnamic acid + O2 => H+ + 2-hydroxy-6-ketononatrienedioate in the cytosol. 2,3-dihydroxycinnamate 1,2-dioxygenase (EC 1.13.11.16), no gene assigned.
- H2O + 2-hydroxy-6-ketononatrienedioate => Fumarate + H+ + 2-Oxopent-4-enoate in the cytosol. 2-hydroxy-6-ketononotrienedioate hydrolase (EC 3.7.1.14), encoded by WP_015342063.1.
- H2O + 2-Oxopent-4-enoate => 4-Hydroxy-2-oxopentanoate in the cytosol. 2-oxopent-4-enoate hydratase (EC 4.2.1.80), encoded by WP_015342791.1.
- 4-Hydroxy-2-oxopentanoate => Acetaldehyde + Pyruvate in the cytosol. 4-hydroxy-2-oxopentanoate aldolase (EC 4.1.3.39), no gene assigned.
- Acetaldehyde + H2O + NAD+ => Acetate + 2 H+ + NADH in the cytosol. Aldehyde dehydrogenase (acetaldehyde, NAD) (EC 1.2.1.5), encoded by WP_015340390.1 or WP_015340745.1 or WP_015341383.1 or WP_015342804.1 or WP_015342908.1 or WP_015343360.1 or WP_015343662.1 or WP_041678446.1.
- Acetaldehyde + H2O + NADP+ => Acetate + 2 H+ + NADPH in the cytosol. Aldehyde dehydrogenase (acetaldehyde, NADP) (EC 1.2.1.5), encoded by WP_015343360.1 or WP_015343662.1.
- D-Ribulose 5-phosphate <=> D-Arabinose 5-phosphate in the cytosol. Arabinose-5-phosphate isomerase (EC 5.3.1.13), encoded by WP_015341083.1.
- N-acetylmuramate 6-phosphate + H2O => N-Acetyl-D-glucosamine 6-phosphate + D-Lactate in the cytosol. N-acetylmuramate 6-phosphate hydrolase (EC 4.2.1.126), encoded by WP_015342687.1.
- N-Acetyl-D-glucosamine 6-phosphate + H2O => Acetate + D-Glucosamine 6-phosphate in the cytosol. N-acetylglucosamine-6-phosphate deacetylase (EC 3.5.1.25), encoded by WP_015341621.1.
- Adenosine + H2O => Adenine + D-Ribose in the cytosol. Adenosine hydrolase (EC 3.2.2.8), encoded by WP_015338346.1.
- ATP + D-Ribose => ADP + H+ + Alpha-D-Ribose 5-phosphate in the cytosol. Ribokinase (EC 2.7.1.15), encoded by WP_015338643.1 or WP_015340071.1 or WP_015342733.1.
- Alpha-D-Ribose 1-phosphate <=> Alpha-D-Ribose 5-phosphate in the cytosol. Phosphopentomutase (EC 5.4.2, 5.4.2.2, 5.4.2.7), encoded by WP_015338412.1 or WP_015341119.1.
- Methanol + NAD+ <=> Formaldehyde + H+ + NADH in the cytosol. Alcohol dehydrogenase (methanol) (EC 1.1.1.244), encoded by WP_015341384.1.
- D-Glyceraldehyde + H+ + NADH <=> Glycerol + NAD+ in the cytosol. Alcohol dehydrogenase (glycerol) (EC 1.1.1.72), encoded by WP_015339991.1 or WP_015340389.1.
- ATP + Glycerol => ADP + Glycerol 3-phosphate + H+ in the cytosol. Glycerol kinase (EC 2.7.1.30), encoded by WP_015343292.1 or WP_041677617.1.
- Glycerol 3-phosphate + NADP+ <=> Dihydroxyacetone phosphate + H+ + NADPH in the cytosol. Glycerol-3-phosphate dehydrogenase (NADP) (EC 1.1.1.94), encoded by WP_015341423.1.
- Dihydroxyacetone phosphate + H2O => Dihydroxyacetone + Phosphate in the cytosol. Alkaline phosphatase (EC 3.1.3.2), encoded by WP_041678255.1.
- L-Rhamnulose 1-phosphate <=> Dihydroxyacetone phosphate + L-Lactaldehyde in the cytosol. Rhamnulose-1-phosphate aldolase (EC 4.1.2.19), no gene assigned.
- H2O + L-Lactaldehyde + NAD+ => 2 H+ + L-Lactate + NADH in the cytosol. Lactaldehyde dehydrogenase (EC 1.2.1.22), encoded by WP_015339991.1 or WP_015340390.1 or WP_015342804.1 or WP_015343360.1 or WP_041678446.1.
- H+ + L-Lactaldehyde + NADH <=> (S)-Propane-1,2-diol + NAD+ in the cytosol. Lacaldehyde reductase (S-propane-1,2-diol forming) (EC 1.1.1.77), encoded by WP_015341384.1.
- Glycerol 3-phosphate + H2O => Glycerol + Phosphate in the cytosol. Glycerol-3-phosphatase (EC 3.1.3.21), encoded by WP_015341007.1.
- NAD+ + Butanol <=> Butanal + H+ + NADH in the cytosol. Alcohol dehydrogenase (butanol) (EC 1.1.1, 1.1.1.-), encoded by WP_015340389.1 or WP_015341384.1.
- Butanal + H2O + NAD+ => Butyrate (n-C4:0) + 2 H+ + NADH in the cytosol. Aldehyde dehydrogenase (butanal, NAD), encoded by WP_015340390.1 or WP_041678446.1.
- Acetyl-CoA + Butyrate (n-C4:0) => Acetate + Butanoyl-CoA in the cytosol. Acetyl-CoA:butyrate-CoA transferase (EC 2.8.3.8), encoded by WP_004128898.1 and WP_015343484.1.
- H2O + NADP+ + Propanal => 2 H+ + NADPH + Propionate (n-C3:0) in the cytosol. Aldehyde dehydrogenase (propanal, NADP), encoded by WP_015343360.1.
- Allantoate + 2 H+ + 2 H2O => CO2 + 2 Ammonium + (-)-Ureidoglycolate in the cytosol. Allantoate amidohydrolase (EC 3.5.3.9), encoded by WP_015338583.1.
- D-Altronate => 2-Dehydro-3-deoxy-D-gluconate + H2O in the cytosol. Altronate hydrolase (EC 4.2.1.7), encoded by WP_015343169.1.
- 2-Dehydro-3-deoxy-D-gluconate + ATP => 2-Dehydro-3-deoxy-D-gluconate 6-phosphate + ADP + H+ in the cytosol. 2-dehydro-3-deoxygluconokinase (EC 2.7.1.45), encoded by WP_015340692.1.
- D Arabinose <=> D-Ribulose in the cytosol. L-fucose isomerase (EC 5.3.1.3), encoded by WP_015338619.1.
- H2O + Cyclic diguanosine monophosphate => H+ + 5-Phosphoguanylyl(3->5)guanosine in the cytosol. 3,5-cyclic-nucleotide phosphodiesterase, encoded by WP_015338348.1 or WP_015342997.1 or WP_015343084.1 or WP_015343271.1 or WP_015343332.1 or WP_015343382.1.
- Cytidine + H2O => Cytosine + D-Ribose in the cytosol. Cytidine hydrolase (EC 3.2.2.8), encoded by WP_015338346.1 or WP_015338641.1 or WP_015340197.1.
- ATP + Deoxyribose => 2-Deoxy-D-ribose 5-phosphate + ADP + H+ in the cytosol. Deoxyribokinase (EC 2.7.1.15), encoded by WP_015342733.1.
- 2-Deoxy-D-ribose 5-phosphate => Acetaldehyde + Glyceraldehyde 3-phosphate in the cytosol. Deoxyribose-phosphate aldolase (EC 4.1.2.4), encoded by WP_015338407.1.
- 2-Deoxy-D-ribose 1-phosphate <=> 2-Deoxy-D-ribose 5-phosphate in the cytosol. Phosphopentomutase 2 (deoxyribose) (EC 5.4.2.7), encoded by WP_015338412.1.
- D-tartrate => H2O + Oxaloacetate in the cytosol. D(-)-tartrate dehydratase (EC 4.2.1.81), encoded by WP_015340124.1 or WP_041678205.1.
- Formyl-CoA + Oxalate <=> Formate + Oxalyl-CoA in the cytosol. Formyl-CoA Transferase (EC 2.8.3.16), encoded by WP_015340383.1.
- Glycerol 2-phosphate + H2O => Glycerol + Phosphate in the cytosol. Glycerol-2-phosphate phosphatase (EC 3.1.3.19), encoded by WP_015341037.1.
- D-Galactarate => 5-Dehydro-4-deoxy-D-glucarate + H2O in the cytosol. Galactarate dehydratase (EC 4.2.1.42), encoded by WP_015343169.1.
- 5-Dehydro-4-deoxy-D-glucarate => 2-Hydroxy-3-oxopropanoate + Pyruvate in the cytosol. 5-dehydro-4-deoxyglucarate aldolase (EC 4.1.2.20), encoded by WP_041677640.1.
- Hydroxypyruvate <=> 2-Hydroxy-3-oxopropanoate in the cytosol. Hydroxypyruvate isomerase (EC 5.3.1.22), encoded by WP_015342322.1 or WP_015342867.1.
- 2-Hydroxy-3-oxopropanoate + H+ + NADH <=> (R)-Glycerate + NAD+ in the cytosol. Tartronate semialdehyde reductase (EC 1.1.1.60), encoded by WP_015340892.1 or WP_015341889.1 or WP_015342321.1 or WP_015343094.1.
- D-Galactonate => 2-Dehydro-3-deoxy-D-galactonate + H2O in the cytosol. Galactonate dehydratase (EC 4.2.1.6), encoded by WP_015338960.1 or WP_015341243.1.
- 2-Dehydro-3-deoxy-D-galactonate + ATP => 2-Dehydro-3-deoxy-D-galactonate 6-phosphate + ADP + H+ in the cytosol. 2-dehydro-3-deoxygalactonokinase (EC 2.7.1.58), encoded by WP_015338961.1.
- H2O + Melibiose => D-Galactose + D-Glucose in the cytosol. A-galactosidase (melibiose) (EC 3.2.1.22), encoded by WP_015343445.1 or WP_041678466.1.
- ATP + D-Galactose <=> ADP + Alpha-D-Galactose 1-phosphate + H+ in the cytosol. Galactokinase (EC 2.7.1.6), no gene assigned.
- D-Glucose <=> D-Fructose in the cytosol. Xylose isomerase (EC 5.3.1.5), encoded by WP_015341171.1.
- ATP + D-Fructose => ADP + D-Fructose 6-phosphate + H+ in the cytosol. Hexokinase (D-fructose:ATP) (EC 2.7.1.4), encoded by WP_015338299.1 or WP_015338694.1 or WP_015341214.1.
- D-Mannose 6-phosphate <=> D-Fructose 6-phosphate in the cytosol. Mannose-6-phosphate isomerase (EC 5.3.1.8), encoded by WP_015341696.1 or WP_015341697.1.
- NAD+ + D-Sorbitol 6-phosphate <=> D-Fructose 6-phosphate + H+ + NADH in the cytosol. Sorbitol-6-phosphate dehydrogenase (EC 1.1.1.140), encoded by WP_015342607.1.
- D-Glucuronate <=> D-Fructuronate in the cytosol. Glucuronate isomerase (D-glucuronate) (EC 5.3.1.12), no gene assigned.
- D-Mannonate + NAD+ <=> D-Fructuronate + H+ + NADH in the cytosol. Mannonate oxidoreductase (EC 1.1.1.57), encoded by WP_041677679.1.
- D-Galacturonate <=> D-Tagaturonate in the cytosol. Glucuronate isomerase (D-galacturonate) (EC 5.3.1.12), no gene assigned.
- D-Altronate + NAD+ <=> H+ + NADH + D-Tagaturonate in the cytosol. Tagaturonate reductase (EC 1.1.1.58), encoded by WP_015343139.1.
- H+ + Hydroxypyruvate + NADH => (R)-Glycerate + NAD+ in the cytosol. Hydroxypyruvate reductase (NADH) (EC 1.1.1.81), encoded by WP_015338302.1 or WP_015340841.1 or WP_015340970.1 or WP_015341138.1 or WP_015343097.1 or WP_015343660.1.
- H+ + Hydroxypyruvate + NADPH => (R)-Glycerate + NADP+ in the cytosol. Hydroxypyruvate reductase (NADPH) (EC 1.1.1.81), encoded by WP_015340841.1 or WP_015341138.1 or WP_015343097.1 or WP_015343660.1.
- 5-Dehydro-D-gluconate + H+ + NADH <=> L-Idonate + NAD+ in the cytosol. L-idonate 5-dehydrogenase (EC 1.1.1.366), encoded by WP_015343098.1.
- 5-Dehydro-D-gluconate + H+ + NADPH => L-Idonate + NADP+ in the cytosol. L-indonate 5-dehydrogenase (NADP) (EC 1.1.1.264), encoded by WP_015343098.1.
- Myo-Inositol + NADP+ <=> H+ + NADPH + 2-Inosose in the cytosol. Ketoinositol reductase, encoded by WP_041677623.1 or WP_041677720.1.
- H2O + Lactose => D-Galactose + D-Glucose in the cytosol. B-galactosidase (EC 3.2.1.23), encoded by WP_015342385.1.
- H2O + Lactose => D-Galactose + D-Glucose in the periplasm. B-galactosidase (EC 3.2.1.23), no gene assigned.
- D-Malate + NAD+ => CO2 + NADH + Pyruvate in the cytosol. Malate decarboxylating oxidoreductase (decarboxylating) (EC 1.1.1.83), encoded by WP_041678269.1.
- H2O + Maltoheptaose => D-Glucose + Maltohexaose in the cytosol. Maltodextrin glucosidase (maltoheptaose) (EC 3.2.1.20), encoded by WP_015338840.1.
- H2O + Maltohexaose => D-Glucose + Maltopentaose in the cytosol. Maltodextrin glucosidase (maltohexaose) (EC 3.2.1.20), encoded by WP_015338840.1.
- H2O + Maltopentaose => D-Glucose + Maltotetraose in the cytosol. Maltodextrin glucosidase (maltopentaose) (EC 3.2.1.74), encoded by WP_015338840.1.
- H2O + Maltotetraose => D-Glucose + Maltotriose in the cytosol. Maltodextrin glucosidase (maltotetraose), encoded by WP_015338840.1 or WP_015343220.1.
- H2O + Maltotriose => D-Glucose + Maltose in the cytosol. Maltodextrin glucosidase (maltotriose) (EC 3.2.1.20), encoded by WP_015338840.1 or WP_015343220.1.
- Trehalose <=> Maltose in the cytosol. Maltose trehalose isomerase (EC 5.4.99.16), encoded by WP_015340480.1.
- D-Mannonate => 2-Dehydro-3-deoxy-D-gluconate + H2O in the cytosol. D-mannonate hydrolyase (EC 4.2.1.8), encoded by WP_015343333.1 or WP_015343767.1.
- ATP + CoA + Phenylacetic acid => AMP + Phenylacetyl-CoA + Diphosphate in the cytosol. Phenylacetate-CoA ligase (EC 6.2.1.30), encoded by WP_015342516.1.
- H+ + NADPH + O2 + Phenylacetyl-CoA => H2O + NADP+ + Ring 1,2-epoxyphenylacetyl-CoA in the cytosol. Ring 1,2-phenylacetyl-CoA epoxidase (NADPH), encoded by WP_015339011.1 and WP_015342506.1 and WP_015342507.1 and WP_015342509.1 and WP_041678148.1.
- Ring 1,2-epoxyphenylacetyl-CoA <=> 2-oxepin-2(3H)-ylideneacetyl-CoA in the cytosol. Ring 1,2-epoxyphenylacetyl-CoA isomerase (oxepin-CoA forming), encoded by WP_015342518.1.
- 2-oxepin-2(3H)-ylideneacetyl-CoA + 2 H2O + NADP+ => 3-oxo-5,6-dehydrosuberyl-CoA + 2 H+ + NADPH in the cytosol. Oxepin-CoA hydrolase/ 3-oxo-5,6-dehydrosuberyl-CoA semialdehyde dehydrogenase (NADP+), encoded by WP_015342512.1.
- 3-oxo-5,6-dehydrosuberyl-CoA + CoA => 2,3-dehydroadipyl-CoA + Acetyl-CoA in the cytosol. 3-oxo-5,6-dehydrosuberyl-CoA thiolase (EC 2.3.1.223), encoded by WP_015342518.1 and WP_015343486.1.
- 2,3-dehydroadipyl-CoA + H2O <=> (3S)-3-Hydroxyadipyl-CoA in the cytosol. 2,3-dehydroadipyl-CoA hydratase (EC 4.2.1.17), encoded by WP_015339016.1.
- (3S)-3-Hydroxyadipyl-CoA + NAD+ <=> H+ + NADH + 3-Oxoadipyl-CoA in the cytosol. 3-hydroxyadipyl-CoA dehydrogenase (NAD+) (EC 1.1.1.35), no gene assigned.
- Acetyl-CoA + Hexanoate (n-C6:0) => Acetate + Hexanoyl-CoA (n-C6:0CoA) in the cytosol. Acetyl-CoA:hexanoate-CoA transferase (EC 2.8.3.8), encoded by WP_004128898.1 and WP_015343484.1.
- 2-Phosphoglycolate + H2O => Glycolate + Phosphate in the cytosol. Phosphoglycolate phosphatase (EC 3.1.3.18), encoded by WP_015338952.1 or WP_015340120.1 or WP_015343596.1.
- D-Glucose 1-phosphate <=> D-Glucose 6-phosphate in the cytosol. Phosphoglucomutase (EC 5.4.2.5), encoded by WP_015341204.1 or WP_015343596.1.
- D-Glucose 6-phosphate + UDPglucose => H+ + Alpha,alpha'-Trehalose 6-phosphate + UDP in the cytosol. Alpha,alpha-trehalose-phosphate synthase (UDP-forming) (EC 2.4.1.15), encoded by WP_015338565.1.
- H2O + Alpha,alpha'-Trehalose 6-phosphate => Phosphate + Trehalose in the cytosol. Trehalose-phosphatase (EC 3.1.3.12), encoded by WP_015338565.1 or WP_015338566.1.
- H2O + Trehalose => 2 D-Glucose in the cytosol. Alpha,alpha-trehalase (EC 3.2.1.28), encoded by WP_015343718.1.
- D-Mannose 1-phosphate <=> D-Mannose 6-phosphate in the cytosol. Phosphomannomutase (EC 5.4.2.8), encoded by WP_015338463.1.
- H2O + D-Mannose 6-phosphate => D-Mannose + Phosphate in the cytosol. Mannose 6-phosphate phosphatase, encoded by WP_015343227.1.
- ATP + D-Mannose => ADP + H+ + D-Mannose 6-phosphate in the cytosol. Hexokinase (D-mannose:ATP) (EC 2.7.1.7), encoded by WP_015341214.1.
- L-Rhamnose <=> L-Rhamnulose in the cytosol. L-rhamnose isomerase (EC 5.3.1.14), encoded by WP_015342608.1.
- ATP + L-Rhamnulose => ADP + H+ + L-Rhamnulose 1-phosphate in the cytosol. Rhamnulokinase (EC 2.7.1.5), no gene assigned.
- H2O + Sucrose => D-Fructose + D-Glucose in the cytosol. Sucrose hydrolyzing enzyme (EC 3.2.1.48), encoded by WP_015338840.1.
- H2O + Trehalose => 2 D-Glucose in the periplasm. Alpha,alpha-trehalase (periplasm) (EC 3.2.1.28), no gene assigned.
- UDPglucose <=> UDPgalactose in the cytosol. UDPglucose 4-epimerase (EC 5.1.3.2), encoded by WP_015338445.1 or WP_015341691.1 or WP_015343798.1 or WP_041677209.1 or WP_041677361.1 or WP_041678019.1 or WP_041678372.1.
- H2O + Uridine => D-Ribose + Uracil in the cytosol. Uridine hydrolase (EC 3.2.2.3), encoded by WP_015338346.1 or WP_015338641.1 or WP_015340197.1.
- D-Xylose <=> D-Xylulose in the cytosol. Xylose isomerase (EC 5.3.1.5), encoded by WP_015341171.1.
- ATP + D-Xylulose => ADP + H+ + D-Xylulose 5-phosphate in the cytosol. Xylulokinase (EC 2.7.1.17), encoded by WP_015341172.1 or WP_015343130.1 or WP_015343597.1.
- Gamma-glutamyl-gamma-butyraldehyde + H2O + NADP+ <=> Gamma-glutamyl-gamma aminobutyric acid + 2 H+ + NADPH in the cytosol. Gamma-glutamyl-gamma aminobutyric acid dehydrogenase (EC 1.2.1.-), encoded by WP_015341383.1 or WP_015342804.1 or WP_015343662.1.
- Gamma-glutamyl-gamma aminobutyric acid + H2O => 4-Aminobutanoate + L-Glutamate in the cytosol. Gamma-glutamyl-gamma-aminobutyric acid hydrolase (EC 3.5.1.94), encoded by WP_015341137.1.
- ATP + L-Glutamate + Putrescine => ADP + Gamma-glutamyl-putrescine + H+ + Phosphate in the cytosol. Gamma glutamyl putrescine synthase (EC 6.3.1.11), encoded by WP_015339255.1.
- Gamma-glutamyl-putrescine + H2O + O2 => Gamma-glutamyl-gamma-butyraldehyde + Hydrogen peroxide + Ammonium in the cytosol. Gamma glutamyl putrescine oxidase, encoded by WP_015338848.1.

Genes: WP_015340841.1, WP_015341138.1, WP_015342791.1, WP_015341157.1, WP_041677781.1, WP_015343096.1, WP_015341083.1, WP_015341757.1, WP_015342687.1, WP_015338346.1, WP_015341621.1, WP_015341384.1, WP_015339991.1, WP_015340389.1, WP_015340390.1, WP_015340745.1, WP_015341383.1, WP_015342804.1, WP_015342908.1, WP_015343360.1, WP_015343662.1, WP_041678446.1, WP_041678255.1, WP_015338583.1, WP_015343169.1, WP_015338619.1, WP_004128898.1, WP_015343484.1, WP_015338348.1, WP_015342997.1, WP_015343084.1, WP_015343271.1, WP_015343332.1, WP_015343382.1, WP_015338641.1, WP_015340197.1, WP_015338961.1, WP_015340692.1, WP_015338960.1, WP_015339016.1, WP_015343589.1, WP_015342790.1, WP_041677640.1, WP_015342733.1, WP_015338407.1, WP_015340124.1, WP_041678205.1, WP_015340383.1, WP_015341037.1, WP_015341423.1, WP_015341007.1, WP_015341243.1, WP_015343445.1, WP_041678466.1, WP_015341137.1, WP_015338848.1, WP_015339255.1, WP_015343292.1, WP_041677617.1, WP_015338879.1, WP_051043342.1, WP_015341214.1, WP_015338299.1, WP_015338694.1, WP_015342063.1, WP_015342322.1, WP_015342867.1, WP_015338302.1, WP_015340970.1, WP_015343097.1, WP_015343660.1, WP_015343098.1, WP_041677623.1, WP_041677720.1, WP_015342385.1, WP_041678269.1, WP_015341696.1, WP_015341697.1, WP_041677679.1, WP_004126075.1, WP_015339938.1, WP_015341460.1, WP_015338840.1, WP_015343220.1, WP_015339520.1, WP_015339154.1, WP_015339155.1, WP_015343227.1, WP_015343333.1, WP_015343767.1, WP_015340480.1, WP_015342512.1, WP_015342518.1, WP_015343486.1, WP_015339011.1, WP_015342506.1, WP_015342507.1, WP_015342509.1, WP_041678148.1, WP_015342516.1, WP_015338952.1, WP_015340120.1, WP_015343596.1, WP_015341204.1, WP_015338463.1, WP_015338566.1, WP_015343780.1, WP_015343907.1, WP_015338412.1, WP_015341119.1, WP_015338643.1, WP_015340071.1, WP_015342608.1, WP_015342607.1, WP_015343139.1, WP_015338565.1, WP_015343718.1, WP_015340892.1, WP_015341889.1, WP_015342321.1, WP_015343094.1, WP_015338445.1, WP_015341691.1, WP_015343798.1, WP_041677209.1, WP_041677361.1, WP_041678019.1, WP_041678372.1, WP_015341171.1, WP_015341172.1, WP_015343130.1, WP_015343597.1